CTP biosynthesis via de novo pathway in Deinococcus gobiensis I-0

Class: Pyrimidine metabolism. Proteins placed by automatic annotation (unreviewed entries).

Sub-pathway: UDP from UMP (UMPK route)
Step 1 of 1: UMP kinase (EC 2.7.4.22). Genes: pyrH (DGo_CA1841, H8GWW2)
  UMP + ATP = UDP + ADP [RHEA:24400]

Sub-pathway: CTP from UDP
Step 2 of 2: CTP synthase (glutamine hydrolyzing) (EC 6.3.4.2). Genes: pyrG (DGo_CA2203, H8GZ12)
  UTP + L-glutamine + ATP + H2O = CTP + L-glutamate + ADP + phosphate + 2 H(+) [RHEA:26426]
  UTP + NH4(+) + ATP = CTP + ADP + phosphate + 2 H(+) [RHEA:16597]
  L-glutamine + H2O = L-glutamate + NH4(+) [RHEA:15889]
